PWY-8279 in Heterosigma akashiwo
Subsystem of 16bestgem Heterosigma akashiwo, a genome-scale metabolic model of Heterosigma akashiwo. It holds 28 reactions and 39 genes.

- an acetoacetyl-[acp] + NADPH + H+ → a (3R)-3-hydroxybutanoyl-[acp] + NADP+ in the cytosol. acetoacetyl-[acyl-carrier protein] reductase, encoded by (H_akashiwo_Contig528_25_1) or (H_akashiwo_Contig67_5_1 and H_akashiwo_Contig3518_1_1 and H_akashiwo_Contig67_6_1) or (H_akashiwo_Contig82_32_1) or (H_akashiwo_Contig67_5_1 and H_akashiwo_Contig67_6_1) or (H_akashiwo_Contig1_248_1) or (H_akashiwo_Contig135_9_1 and H_akashiwo_Contig220_6_1) or (H_akashiwo_Contig3518_1_1) or (H_akashiwo_Contig267_11_1) or (H_akashiwo_Contig2325_2_1) or (H_akashiwo_Contig1824_1_1) or (H_akashiwo_Contig2325_3_1).
- a (3R)-3-hydroxybutanoyl-[acp] → H2O + a (2E)-but-2-enoyl-[acp] in the cytosol. (3R)-3-hydroxybutanoyl-[acyl-carrier-protein] hydratase, encoded by H_akashiwo_Contig151_17_1 and H_akashiwo_Contig142_17_1.
- a (2E)-but-2-enoyl-[acp] + NADPH + H+ → a butanoyl-[acp] + NADP+ in the cytosol. crotonyl-[acyl-carrier protein] reductase (NADP), encoded by H_akashiwo_Contig965_1_1.
- a butanoyl-[acp] + a malonyl-[acp] + H+ → a 3-oxohexanoyl-[acp] + CO2 + a soluble [acyl-carrier protein] in the cytosol. 3-oxo-hexanoyl-[acyl-carrier protein] synthase, encoded by (H_akashiwo_Contig2009_5_1) or (H_akashiwo_Contig1179_5_1) or (H_akashiwo_Contig3_228_1) or (H_akashiwo_Contig1110_8_1) or (H_akashiwo_Contig2486_1_1) or (H_akashiwo_Contig2009_5_1 and H_akashiwo_Contig1179_5_1) or (H_akashiwo_Contig3_33_1) or (H_akashiwo_Contig123_9_1) or (H_akashiwo_Contig1110_10_1).
- a 3-oxohexanoyl-[acp] + NADPH + H+ → a (3R)-3-hydroxyhexanoyl-[acp] + NADP+ in the cytosol. 3-hydroxyhexanoyl-[acyl-carrier protein] reductase, encoded by (H_akashiwo_Contig67_5_1 and H_akashiwo_Contig67_6_1) or (H_akashiwo_Contig528_25_1) or (H_akashiwo_Contig82_32_1) or (H_akashiwo_Contig67_5_1 and H_akashiwo_Contig3518_1_1 and H_akashiwo_Contig67_6_1) or (H_akashiwo_Contig3518_1_1) or (H_akashiwo_Contig1_248_1) or (H_akashiwo_Contig135_9_1 and H_akashiwo_Contig220_6_1) or (H_akashiwo_Contig267_11_1) or (H_akashiwo_Contig2325_2_1) or (H_akashiwo_Contig1824_1_1) or (H_akashiwo_Contig2325_3_1).
- a (3R)-3-hydroxyhexanoyl-[acp] → a (2E)-hex-2-enoyl-[acp] + H2O in the cytosol. (3R)-3-Hydroxybutanoyl-[acyl-carrier-protein] hydro-lyase, encoded by H_akashiwo_Contig151_17_1 and H_akashiwo_Contig142_17_1.
- H+ + a (2E)-hex-2-enoyl-[acp] + NADPH → a hexanoyl-[acp] + NADP+ in the cytosol. trans hex-2-enoyl-[acp] reductase, encoded by H_akashiwo_Contig965_1_1.
- a hexanoyl-[acp] + a malonyl-[acp] + H+ → a 3-oxooctanoyl-[acp] + CO2 + a soluble [acyl-carrier protein] in the cytosol. 3-oxo-octanoyl-[acyl-carrier protein] synthase, encoded by (H_akashiwo_Contig2009_5_1 and H_akashiwo_Contig1179_5_1) or (H_akashiwo_Contig3_33_1) or (H_akashiwo_Contig2009_5_1) or (H_akashiwo_Contig1179_5_1) or (H_akashiwo_Contig3_228_1) or (H_akashiwo_Contig1110_8_1) or (H_akashiwo_Contig2486_1_1) or (H_akashiwo_Contig123_9_1) or (H_akashiwo_Contig1110_10_1).
- a 3-oxooctanoyl-[acp] + NADPH + H+ → a (3R)-3-hydroxyoctanoyl-[acp] + NADP+ in the cytosol. 3-oxo-octanoyl-[acyl-carrier protein] reductase, encoded by (H_akashiwo_Contig1_248_1) or (H_akashiwo_Contig67_5_1 and H_akashiwo_Contig67_6_1) or (H_akashiwo_Contig82_32_1) or (H_akashiwo_Contig135_9_1 and H_akashiwo_Contig220_6_1) or (H_akashiwo_Contig67_5_1 and H_akashiwo_Contig3518_1_1 and H_akashiwo_Contig67_6_1) or (H_akashiwo_Contig528_25_1) or (H_akashiwo_Contig3518_1_1) or (H_akashiwo_Contig267_11_1) or (H_akashiwo_Contig2325_2_1) or (H_akashiwo_Contig1824_1_1) or (H_akashiwo_Contig2325_3_1).
- a (3R)-3-hydroxyoctanoyl-[acp] → a (2E)-oct-2-enoyl-[acp] + H2O in the cytosol. (3R)-3-hydroxyoctanoyl-[acyl-carrier protein] hydro-lyase (oct-2-enoyl-[acyl-carrier protein]-forming), encoded by H_akashiwo_Contig151_17_1 and H_akashiwo_Contig142_17_1.
- a (2E)-oct-2-enoyl-[acp] + NADPH + H+ → an octanoyl-[acp] + NADP+ in the cytosol. trans oct-2-enoyl-[acyl-carrier protein] reductase, encoded by H_akashiwo_Contig965_1_1.
- an octanoyl-[acp] + a malonyl-[acp] + H+ → a 3-oxodecanoyl-[acp] + CO2 + a soluble [acyl-carrier protein] in the cytosol. 3-oxo-decanoyl-[acyl-carrier protein] synthase, encoded by (H_akashiwo_Contig2009_5_1) or (H_akashiwo_Contig1179_5_1) or (H_akashiwo_Contig2009_5_1 and H_akashiwo_Contig1179_5_1) or (H_akashiwo_Contig3_33_1) or (H_akashiwo_Contig123_9_1) or (H_akashiwo_Contig1110_10_1).
- a 3-oxodecanoyl-[acp] + NADPH + H+ → a (3R)-3-hydroxydecanoyl-[acp] + NADP+ in the cytosol. 3-oxo-decanoyl-[acyl-carrier protein] reductase, encoded by (H_akashiwo_Contig82_32_1) or (H_akashiwo_Contig67_5_1 and H_akashiwo_Contig67_6_1) or (H_akashiwo_Contig528_25_1) or (H_akashiwo_Contig3518_1_1) or (H_akashiwo_Contig67_5_1 and H_akashiwo_Contig3518_1_1 and H_akashiwo_Contig67_6_1) or (H_akashiwo_Contig1_248_1) or (H_akashiwo_Contig267_11_1) or (H_akashiwo_Contig2325_2_1) or (H_akashiwo_Contig1824_1_1) or (H_akashiwo_Contig2325_3_1).
- a (3R)-3-hydroxydecanoyl-[acp] → a (2E)-dec-2-enoyl-[acp] + H2O in the cytosol. (3R)-3-hydroxydecanoyl-[acyl-carrier protein] hydro-lyase, encoded by H_akashiwo_Contig151_17_1 and H_akashiwo_Contig142_17_1.
- a (2E)-dec-2-enoyl-[acp] + NADPH + H+ → a decanoyl-[acp] + NADP+ in the cytosol. trans-Δ2-decenoyl-[acp]reductase, encoded by H_akashiwo_Contig965_1_1.
- a decanoyl-[acp] + a malonyl-[acp] + H+ → a 3-oxododecanoyl-[acp] + CO2 + a soluble [acyl-carrier protein] in the cytosol. 3-oxo-dodecanoyl-[acyl-carrier protein] synthase, encoded by (H_akashiwo_Contig2009_5_1) or (H_akashiwo_Contig1179_5_1) or (H_akashiwo_Contig2009_5_1 and H_akashiwo_Contig1179_5_1) or (H_akashiwo_Contig3_33_1) or (H_akashiwo_Contig123_9_1) or (H_akashiwo_Contig1110_10_1).
- a 3-oxododecanoyl-[acp] + NADPH + H+ → a (3R)-3-hydroxydodecanoyl-[acp] + NADP+ in the cytosol. 3-oxo-dodecanoyl-[acyl-carrier protein] reductase, encoded by (H_akashiwo_Contig67_5_1 and H_akashiwo_Contig67_6_1) or (H_akashiwo_Contig82_32_1) or (H_akashiwo_Contig67_5_1 and H_akashiwo_Contig3518_1_1 and H_akashiwo_Contig67_6_1) or (H_akashiwo_Contig528_25_1) or (H_akashiwo_Contig3518_1_1) or (H_akashiwo_Contig1_248_1) or (H_akashiwo_Contig267_11_1) or (H_akashiwo_Contig2325_2_1) or (H_akashiwo_Contig1824_1_1) or (H_akashiwo_Contig2325_3_1).
- a (3R)-3-hydroxydodecanoyl-[acp] → a (2E)-dodec-2-enoyl-[acp] + H2O in the cytosol. (3R)-3-Hydroxybutanoyl-[acyl-carrier-protein] hydro-lyase, encoded by H_akashiwo_Contig151_17_1 and H_akashiwo_Contig142_17_1.
- a (2E)-dodec-2-enoyl-[acp] + NADPH + H+ → a dodecanoyl-[acp] + NADP+ in the cytosol. trans dodec-2-enoyl-[acyl-carrier protein] reductase, encoded by H_akashiwo_Contig965_1_1.
- a dodecanoyl-[acp] + a malonyl-[acp] + H+ → a 3-oxotetradecanoyl-[acp] + CO2 + a soluble [acyl-carrier protein] in the cytosol. dodecanoyl-[acyl-carrier-protein]:malonyl-[acyl-carrier-protein], encoded by (H_akashiwo_Contig2009_5_1) or (H_akashiwo_Contig1179_5_1) or (H_akashiwo_Contig2009_5_1 and H_akashiwo_Contig1179_5_1) or (H_akashiwo_Contig3_33_1) or (H_akashiwo_Contig123_9_1) or (H_akashiwo_Contig1110_10_1).
- a 3-oxotetradecanoyl-[acp] + NADPH + H+ → a (3R)-3-hydroxytetradecanoyl-[acp] + NADP+ in the cytosol. 3-oxo-meristoyl-[acyl-carrier protein] reductase, encoded by (H_akashiwo_Contig82_32_1) or (H_akashiwo_Contig67_5_1 and H_akashiwo_Contig67_6_1) or (H_akashiwo_Contig528_25_1) or (H_akashiwo_Contig1_248_1) or (H_akashiwo_Contig67_5_1 and H_akashiwo_Contig3518_1_1 and H_akashiwo_Contig67_6_1) or (H_akashiwo_Contig3518_1_1) or (H_akashiwo_Contig267_11_1) or (H_akashiwo_Contig2325_2_1) or (H_akashiwo_Contig1824_1_1) or (H_akashiwo_Contig2325_3_1).
- a (3R)-3-hydroxytetradecanoyl-[acp] → a (2E)-tetradec-2-enoyl-[acp] + H2O in the cytosol. (3R)-3-Hydroxypalmitoyl-[acyl-carrier-protein] hydro-lyase, encoded by H_akashiwo_Contig151_17_1 and H_akashiwo_Contig142_17_1.
- a (2E)-tetradec-2-enoyl-[acp] + NADPH + H+ → a myristoyl-[acp] + NADP+ in the cytosol. trans tetradec-2-enoyl-[acyl-carrier-protein] reductase, encoded by H_akashiwo_Contig965_1_1.
- a myristoyl-[acp] + a malonyl-[acp] + H+ → a 3-oxohexadecanoyl-[acp] + CO2 + a soluble [acyl-carrier protein] in the cytosol. 3-oxo-palmitoyl-[acyl-carrier protein] synthase, encoded by (H_akashiwo_Contig2009_5_1) or (H_akashiwo_Contig1179_5_1) or (H_akashiwo_Contig2009_5_1 and H_akashiwo_Contig1179_5_1) or (H_akashiwo_Contig3_33_1) or (H_akashiwo_Contig123_9_1) or (H_akashiwo_Contig1110_10_1).
- NADPH + H+ + a 3-oxohexadecanoyl-[acp] → a (3R)-3-hydroxyhexadecanoyl-[acp] + NADP+ in the cytosol. 3-oxo-palmitoyl-[acyl-carrier protein] reductase, encoded by (H_akashiwo_Contig82_32_1) or (H_akashiwo_Contig67_5_1 and H_akashiwo_Contig67_6_1) or (H_akashiwo_Contig528_25_1) or (H_akashiwo_Contig3518_1_1) or (H_akashiwo_Contig267_11_1) or (H_akashiwo_Contig1824_1_1) or (H_akashiwo_Contig2325_2_1) or (H_akashiwo_Contig2325_3_1).
- a (3R)-3-hydroxyhexadecanoyl-[acp] → H2O + a (2E)-hexadec-2-enoyl-[acp] in the cytosol. (3R)-3-hydroxypalmitoyl-[acyl-carrier protein] hydro-lyase (hexadec-2-enoyl-[acyl-carrier protein]-forming), encoded by H_akashiwo_Contig151_17_1 and H_akashiwo_Contig142_17_1.
- a palmitoyl-[acp] + H2O → palmitate + a soluble [acyl-carrier protein] + H+ in the cytosol. fatty-acyl-ACP hydrolase, encoded by (H_akashiwo_Contig283_4_1 and H_akashiwo_Contig294_18_1) or (H_akashiwo_Contig259_20_1 and H_akashiwo_Contig73_5_1).
- palmitate + CoA + ATP → palmitoyl-CoA + diphosphate + AMP in the cytosol. Palmitate:CoA ligase (AMP-forming), encoded by (H_akashiwo_Contig113_11_3) or (H_akashiwo_Contig802_6_7) or (H_akashiwo_Contig472_10_1) or (H_akashiwo_Contig1671_5_1) or (H_akashiwo_Contig2208_5_1 and H_akashiwo_Contig32_87_1) or (H_akashiwo_Contig734_2_1 and H_akashiwo_Contig113_11_3 and H_akashiwo_Contig866_4_1) or (H_akashiwo_Contig743_8_1) or (H_akashiwo_Contig254_29_1) or (H_akashiwo_Contig697_4_1) or (H_akashiwo_Contig3_243_1).